EMBL GEMs Leisingera methylohalidivorans DSM 14336 DSM 14336 MB2: Transport, Outer Membrane
Organism: Leisingera methylohalidivorans DSM 14336 DSM 14336 MB2
18 reactions and 5 genes.
The model file names no subsystems; reactions are grouped by the subsystem or pathway that their identifiers have in BiGG, VMH, KEGG or MetaCyc, so a group may be only a fragment of its pathway.

- 3-Methylbutanoic acid [extracellular space] <=> 3-Methylbutanoic acid [periplasm]. 3-methylbutanoic acid transport via diffusion (extracellular to periplasm), encoded by WP_024088892.1 or WP_024090973.1.
- 3-Oxoadipate [extracellular space] <=> 3-Oxoadipate [periplasm]. 3OXOADPt LPAREN ex RPAREN, no gene assigned.
- 4-Hydroxybenzaldehyde [extracellular space] <=> 4-Hydroxybenzaldehyde [periplasm]. 4-hydroxybenzaldehyde transport via diffusion (extracellular to periplasm), encoded by WP_024088892.1 or WP_024090973.1.
- 4-Hydroxybenzoate [extracellular space] <=> 4-Hydroxybenzoate [periplasm]. 4-Hydroxybenzoate transport (extracellular), encoded by WP_024088892.1 or WP_024090973.1.
- Benzaldehyde [periplasm] <=> Benzaldehyde [extracellular space]. Benzaldehyde transport via diffusion (Extra-organism to periplasm), encoded by WP_024088892.1 or WP_024090973.1.
- Fe-enterobactin [extracellular space] + H+ [periplasm] => H+ [cytosol] + Fe-enterobactin [periplasm]. Fe-enterobactin transport via ton system (extracellular), no gene assigned.
- Guanine [extracellular space] <=> Guanine [periplasm]. Guanine transport via diffusion (extracellular to periplasm), encoded by WP_024088892.1 or WP_024090973.1.
- 4-Hydroxyphenylacetate [extracellular space] <=> 4-Hydroxyphenylacetate [periplasm]. 4-hydroxyphenylacetate transport via diffusion (extracellular to periplasm), no gene assigned.
- Isobutyrate [extracellular space] <=> Isobutyrate [periplasm]. Isobutyrate transport via diffusion (extracellular to periplasm), encoded by WP_024088892.1 or WP_024090973.1.
- KDO(2)-lipid IV(A) [periplasm] => KDO(2)-lipid IV(A) [extracellular space]. KDO(2)-lipid IV A transport via vector (periplasm to extracellular), no gene assigned.
- Oxalate [extracellular space] <=> Oxalate [periplasm]. Oxalate:Formate antiporter (extracellular to periplasm), encoded by WP_024088892.1 or WP_024090973.1.
- H+ [periplasm] + Salmochelin-S4-Fe-III [extracellular space] => H+ [cytosol] + Salmochelin-S4-Fe-III [periplasm]. Salmochelin S4 Fe III transport via ton system extracellular, no gene assigned.
- Toluene [extracellular space] <=> Toluene [periplasm]. Toluene  outer membrane porin transport, encoded by WP_024088892.1 or WP_024090973.1.
- Vanillate [extracellular space] <=> Vanillate [periplasm]. Vanillate transport via diffusion  extracellular to periplasm, no gene assigned.
- Novobiocin [extracellular space] <=> Novobiocin [periplasm]. Novobiocin transport via diffusion (extracellular to periplasm), spontaneous (no gene).
- H+ [periplasm] + Novobiocin [periplasm] => H+ [cytosol] + Novobiocin [extracellular space]. Novobiocin transport via TolC system, encoded by WP_024089366.1 and WP_024091729.1 and WP_024091730.1.
- Rifampin [extracellular space] <=> Rifampin [periplasm]. Rifampin transport via diffusion (extracellular to periplasm), spontaneous (no gene).
- H+ [periplasm] + Rifampin [periplasm] => H+ [cytosol] + Rifampin [extracellular space]. Rifampin transport via TolC system, encoded by WP_024089366.1 and WP_024091729.1 and WP_024091730.1.

Genes: WP_024088892.1, WP_024090973.1, WP_024089366.1, WP_024091729.1, WP_024091730.1